# Nucleotide excision repair - Dechloromonas aquae
KEGG pathway daj03420
Organism: Dechloromonas aquae (Prokaryotes > Bacteria > Betaproteobacteria > Dechloromonas)
Derived from the reference map by orthology, which does not show that the pathway is active here.
Only part of this genome's gene assignments is listed here.
Class: Genetic Information Processing > Replication and repair

Nucleotide excision repair (NER) is a mechanism to recognize and repair bulky DNA damage caused by compounds, environmental carcinogens, and exposure to UV-light. In humans hereditary defects in the NER pathway are linked to at least three diseases: xeroderma pigmentosum (XP), Cockayne syndrome (CS), and trichothiodystrophy (TTD). The repair of damaged DNA involves at least 30 polypeptides within two different sub-pathways of NER known as transcription-coupled repair (TCR-NER) and global genome repair (GGR-NER). TCR refers to the expedited repair of lesions located in the actively transcribed strand of genes by RNA polymerase II (RNAP II). In GGR-NER the first step of damage recognition involves XPC-hHR23B complex together with XPE complex (in prokaryotes, uvrAB complex). The following steps of GGR-NER and TCR-NER are similar.

Genes:
* ligA (VX159_09895): DNA ligase (NAD+) [K01972; EC 6.5.1.2]
* polA (VX159_15380): DNA polymerase I [K02335; EC 2.7.7.7]
* VX159_13500: UvrD-helicase domain-containing protein [K03657; EC 5.6.2.4]
* uvrA (VX159_13905): excinuclease ABC subunit A [K03701]
* uvrB (VX159_06695): excinuclease ABC subunit B [K03702]
* uvrC (VX159_07590): excinuclease ABC subunit C [K03703]
* mfd (VX159_08860): transcription-repair coupling factor (superfamily II helicase) [K03723; EC 5.6.2.4]
